Carbohydrate-active enzymes of one genome, by CAZy family (locus or protein name [GenBank protein]).
Glycoside Hydrolases (GH) in 5 proteins; GlycosylTransferases (GT) in 22 proteins; Carbohydrate Esterases (CE) in 1 proteins; Carbohydrate-Binding Modules (CBM) in 3 proteins

GH23
  Dester_0425 [ADY73079.1]
  Dester_1007 [ADY73646.1]
  Dester_1097 [ADY73734.1]
GH73
  Dester_0652 [ADY73302.1]
GHnc
  Dester_0328 [ADY72984.1]
GT2
  Dester_0126 [ADY72784.1]
  Dester_1289 [ADY73924.1]
  Dester_1293 [ADY73928.1]
  Dester_1364 [ADY73995.1]
  Dester_1438 [ADY74068.1]
GT2+GT2
  Dester_1290 [ADY73925.1]
GT4
  Dester_1365 [ADY73996.1]
  Dester_0001 [ADY72662.1]
  Dester_0512 [ADY73164.1]
  Dester_0514 [ADY73166.1]
  Dester_1310 [ADY73945.1]
  Dester_1437 [ADY74067.1]
GT4+GT4+GT4
  Dester_1314 [ADY73949.1]
GT9
  Dester_0237 [ADY72894.1]
  Dester_0804 [ADY73445.1]
GT19
  Dester_1398 [ADY74029.1]
GT28
  Dester_0476 [ADY73130.1]
GT30
  Dester_0303 [ADY72959.1]
GT51
  Dester_1160 [ADY73796.1]
GT66
  Dester_1378 [ADY74009.1]
GT83
  Dester_0127 [ADY72785.1]
GT119
  Dester_0475 [ADY73129.1]
CE11
  Dester_0960 [ADY73599.1]
CBM50
  Dester_0543 [ADY73194.1]
  Dester_0658 [ADY73308.1]
CBM50+CBM50+CBM50
  Dester_1179 [ADY73815.1]

This is Desulfurobacterium thermolithotrophum DSM 11699.